MapMan bin: Protein biosynthesis > ribosome biogenesis > small ribosomal subunit (SSU) > SSU proteome > component RPS5
Species: Secale cereale
Database: MapMan bin assignment (PLAZA 5.0)
Identifier: 17.1.3.1.6
Parent bin: Protein biosynthesis > ribosome biogenesis > small ribosomal subunit (SSU) > SSU proteome

Genes assigned to this bin (2):
- GWHGASIY013191
- GWHGASIY013196
